MapMan bin: Protein biosynthesis > organelle machinery > plastidial ribosome > large ribosomal subunit proteome > component psRPL29
Species: Schrenkiella parvula
Database: MapMan bin assignment (PLAZA 5.0)
Identifier: 17.7.2.1.25
Parent bin: Protein biosynthesis > organelle machinery > plastidial ribosome > large ribosomal subunit proteome

Genes assigned to this bin (1):
- Sp2g28320
